Organism: Fragaria vesca
Source: MapMan bin assignment (PLAZA 5.0)

Genes assigned to this bin (1):
- FvH4_5g02100

MapMan bin: Redox homeostasis > glutathione-based redox regulation > glutathione S-transferase activities > class theta glutathione S-transferase
Identifier: 10.3.3.2
Parent bin: Redox homeostasis > glutathione-based redox regulation > glutathione S-transferase activities
